# Neuroactive ligand signaling - Leptinotarsa decemlineata (Colorado potato beetle)
KEGG pathway ldc04082
Organism: Leptinotarsa decemlineata (Colorado potato beetle) (Eukaryotes > Animals > Insects > Coleoptera)
The steps and any description are KEGG's general ones. This genome's genes are matched to them by orthology.
Class: Environmental Information Processing > Signaling molecules and interaction

Neuroactive ligand signaling is a process where receptors and ligands on the cell membrane initiate intracellular signaling pathways. It plays a crucial role in the development of various brain disorders.

Interactions and regulation (reference wiring, genes placed by orthology)
111512200 [GNAQ]/111514316 [GNAQ] activates Plc21C/norpA.
Plc21C/norpA is linked to 111508072 [PRKCA] via Diacylglycerol.
L-Glutamate is linked to Nmdar1/Nmdar2/111509744 [GRIN3B] and 111502371 [GRIA3] (relation type not given).
Calcium cation/Sodium cation is linked to Nmdar1/Nmdar2/111509744 [GRIN3B] (relation type not given).
Sodium cation is linked to 111502371 [GRIA3] (relation type not given).
111506606 [GNAS] activates rut group (rut, Adcy2, Ac3, Ac13E, 111504846 [ADCY8]).
rut group is linked to 111502815 [PKA]/111504140 [PKA]/111517643 [PKA] via 3',5'-Cyclic AMP.
Galphai group (Galphai, Galphao, Gbeta13F, Ggamma30A, 111510301 [GNB5]) inhibits rut group.
L-Adrenaline/L-Noradrenaline is linked to 111512312 [SLC6A2] (relation type not given).
L-Adrenaline/L-Noradrenaline is linked to Vmat/111517235 [SLC18A1_2] (relation type not given).
Histamine is linked to Vmat/111517235 [SLC18A1_2] (relation type not given).
4-Aminobutanoate is linked to GABA-B-R1/111510703 [GABBR], Grd group (Grd, Rdl, Lcch3, 111515159 [GABRA], 111513196 [GABRB]) and 111511918 [SLC6A1]/111514790 [SLC6A1]/111505284 [SLC6A13] (relation type not given).
GABA-B-R1/111510703 [GABBR] activates Galphai group.
Glycine is linked to 111507268 [SLC6A5_9]/111513983 [SLC6A5_9]/111515807 [SLC6A5_9] (relation type not given).
4-Aminobutanoate is linked to VGAT (relation type not given).
Acetylcholine is linked to mAChR-A/mAChR-B (relation type not given).
mAChR-A/mAChR-B activates 111512200 [GNAQ]/111514316 [GNAQ].
Glycine is linked to VGAT (relation type not given).
Adenosine is linked to AdoR (relation type not given).
AdoR activates Galphai group.
111509918 [ACHE] is linked to ChAT via Choline.
ChAT is linked to VAChT via Acetylcholine.
Dopamine is linked to Dop2R/111510323 [DRD2] and DAT (relation type not given).
Dop2R/111510323 [DRD2] activates Galphai group.
Dopamine is linked to Vmat/111517235 [SLC18A1_2] (relation type not given).
Serotonin is linked to 5-HT2A, 5-HT7, 111513400 [HTR1] and 111507785 [SLC6A4] (relation type not given).
111513400 [HTR1] activates Galphai group.
5-HT7 activates 111506606 [GNAS].
5-HT2A activates 111512200 [GNAQ]/111514316 [GNAQ].
111501958 [TACR3]/111502872 [TACR3] activates 111512200 [GNAQ]/111514316 [GNAQ].
Serotonin is linked to Vmat/111517235 [SLC18A1_2] (relation type not given).

Genes
111512200: guanine nucleotide-binding protein G(q) subunit alpha-like [K04634]
111514316: guanine nucleotide-binding protein G(q) subunit alpha-like [K04634]
Plc21C (111505311): 1-phosphatidylinositol 4,5-bisphosphate phosphodiesterase classes I and II [K05858; EC 3.1.4.11]
norpA (111517973): 1-phosphatidylinositol 4,5-bisphosphate phosphodiesterase isoform X1 [K05858; EC 3.1.4.11]
111508072: protein kinase C, brain isozyme isoform X1 [K02677; EC 2.7.11.13]
111506606: guanine nucleotide-binding protein G(s) subunit alpha [K04632]
rut (111515079): Ca(2+)/calmodulin-responsive adenylate cyclase-like [K08041; EC 4.6.1.1]
Adcy2 (111507767): adenylate cyclase type 2-like [K08042; EC 4.6.1.1]
Ac3 (111511084): adenylate cyclase type 3 [K08043; EC 4.6.1.1]
111504846: adenylate cyclase type 8-like [K08048; EC 4.6.1.1]
Ac13E (111503657): adenylate cyclase type 9 [K08049; EC 4.6.1.1]
111502815: cAMP-dependent protein kinase catalytic subunit [K04345; EC 2.7.11.11]
111504140: cAMP-dependent protein kinase catalytic subunit alpha-like [K04345; EC 2.7.11.11]
111517643: cAMP-dependent protein kinase catalytic subunit beta-like [K04345; EC 2.7.11.11]
Galphai (111514301): G protein alpha i subunit [K04630]
Galphao (111508329): guanine nucleotide-binding protein G(o) subunit alpha [K04534]
Gbeta13F (111511793): guanine nucleotide-binding protein subunit beta-1 [K04536]
111510301: guanine nucleotide-binding protein subunit beta-5a [K04539]
Ggamma30A (111513826): guanine nucleotide-binding protein subunit gamma-e [K04547]
Nmdar1 (111517678): glutamate [NMDA] receptor subunit 1 isoform X1 [K05208]
Nmdar2 (111502307): glutamate receptor ionotropic, NMDA 2D-like [K05210]
111509744: uncharacterized protein LOC111509744 isoform X1 [K05214]
111502371: glutamate receptor 1 [K05199]
GABA-B-R1 (111506122): gamma-aminobutyric acid type B receptor subunit 1 isoform X1 [K04615]
111510703: gamma-aminobutyric acid type B receptor subunit 2-like [K04615]
Grd (111513805): gamma-aminobutyric acid receptor alpha-like isoform X1 [K05175]
111515159: gamma-aminobutyric acid receptor alpha-like [K05175]
Rdl (111502360): gamma-aminobutyric acid receptor subunit beta [K05181]
Lcch3 (111512228): gamma-aminobutyric acid receptor subunit beta-like [K05181]
111513196: gamma-aminobutyric acid receptor subunit beta-like [K05181]
111511918: sodium- and chloride-dependent GABA transporter 1 [K05034]
111514790: sodium- and chloride-dependent GABA transporter 1-like [K05034]
111505284: sodium- and chloride-dependent GABA transporter 1-like [K05046]
VGAT (111508129): vesicular inhibitory amino acid transporter [K15015]
111507268: sodium-dependent proline transporter-like [K05038]
111513983: sodium-dependent nutrient amino acid transporter 1-like [K05038]
111515807: sodium-dependent nutrient amino acid transporter 1-like [K05038]
mAChR-A (111508785): muscarinic acetylcholine receptor DM1 [K04131]
mAChR-B (111513933): muscarinic acetylcholine receptor M2 [K04131]
111509918: acetylcholinesterase [K01049; EC 3.1.1.7]
ChT (111512467): high-affinity choline transporter 1 [K14387]
ChAT (111510047): choline O-acetyltransferase [K00623; EC 2.3.1.6]
VAChT (111509000): vesicular acetylcholine transporter [K14636]
111510323: uncharacterized protein LOC111510323 [K04145]
Dop2R (111514693): dopamine D2-like receptor [K04145]
DAT (111513856): sodium-dependent dopamine transporter [K05036]
111517235: synaptic vesicular amine transporter-like [K08155]
Vmat (111517541): synaptic vesicular amine transporter [K08155]
5-HT2A (111511687): 5-hydroxytryptamine receptor 2B-like [K04157]
5-HT7 (111518180): 5-hydroxytryptamine receptor 1-like [K04163]
111513400: 5-hydroxytryptamine receptor-like [K04153]
111507785: sodium-dependent serotonin transporter [K05037]
111512312: LOW QUALITY PROTEIN: sodium-dependent noradrenaline transporter-like [K05035]
AdoR (111511746): uncharacterized protein LOC111511746 [K04266]
111501958: tachykinin-like peptides receptor 99D [K04224]
111502872: tachykinin-like peptides receptor 86C [K04224]
